Riboflavin biosynthesis in Corynebacterium phoceense

Class: Cofactor biosynthesis. Proteins placed by automatic annotation (unreviewed entries).

Sub-pathway: 2-hydroxy-3-oxobutyl phosphate from D-ribulose 5-phosphate
Step 1 of 1: 3,4-dihydroxy-2-butanone-4-phosphate synthase (EC 4.1.99.12); GTP cyclohydrolase II (EC 3.5.4.25). Genes: ribBA (EJK80_11375, A0A540R4M7)
  D-ribulose 5-phosphate = (2S)-2-hydroxy-3-oxobutyl phosphate + formate + H(+) [RHEA:18457]
  GTP + 4 H2O = 2,5-diamino-6-hydroxy-4-(5-phosphoribosylamino)-pyrimidine + formate + 2 phosphate + 3 H(+) [RHEA:23704]

Sub-pathway: 5-amino-6-(D-ribitylamino)uracil from GTP
Step 2 of 4: diaminohydroxyphosphoribosylaminopyrimidine deaminase (EC 3.5.4.26); 5-amino-6-(5-phosphoribosylamino)uracil reductase (EC 1.1.1.193). Genes: ribD (EJK80_11385, A0A540R4N6)
  2,5-diamino-6-hydroxy-4-(5-phosphoribosylamino)-pyrimidine + H2O + H(+) = 5-amino-6-(5-phospho-D-ribosylamino)uracil + NH4(+) [RHEA:21868]
  5-amino-6-(5-phospho-D-ribitylamino)uracil + NADP(+) = 5-amino-6-(5-phospho-D-ribosylamino)uracil + NADPH + H(+) [RHEA:17845]

Sub-pathway: riboflavin from 2-hydroxy-3-oxobutyl phosphate and 5-amino-6-(D-ribitylamino)uracil
Step 1 of 2: 6,7-dimethyl-8-ribityllumazine synthase (EC 2.5.1.78). Genes: ribH (EJK80_11370, A0A540R4M5)
  (2S)-2-hydroxy-3-oxobutyl phosphate + 5-amino-6-(D-ribitylamino)uracil = 6,7-dimethyl-8-(1-D-ribityl)lumazine + phosphate + 2 H2O + H(+) [RHEA:26152]
